# Corynebacterium canis DSM 45402

Carbohydrate-active enzymes of this genome, by CAZy family (locus or protein name [GenBank protein]).
Taxonomy ID: 679663
Lineage: cellular organisms; Bacteria; Bacillati; Actinomycetota; Actinomycetes; Mycobacteriales; Corynebacteriaceae; Corynebacterium
Glycoside Hydrolases (GH) in 22 proteins; GlycosylTransferases (GT) in 32 proteins; Carbohydrate Esterases (CE) in 5 proteins; Carbohydrate-Binding Modules (CBM) in 3 proteins

GH1
  CCANI_11085 (BglH) [WJY76038.1]
GH13
  CCANI_09435 (TreZ) [WJY75715.1]
  CCANI_10345 (TreS) (fragment) [WJY75893.1]
  CCANI_05785 (GlgE) [WJY75003.1]
  CCANI_04255 (TvaII) (fragment) [WJY74702.1]
  CCANI_06055 (TreA) [WJY75057.1]
GH16
  CCANI_04145 (ExsH) [WJY74680.1]
  CCANI_12795 [WJY76365.1]
GH25
  CCANI_04535 (EnvC) [WJY74756.1]
  CCANI_00325 (AcM) [WJY73936.1]
GH32
  CCANI_05190 (Scrb2) [WJY74885.1]
  CCANI_05175 (Scrb1) [WJY74882.1]
GH33
  CCANI_13545 (NedA) (fragment) [WJY76508.1]
GH76
  CCANI_12655 [WJY76337.1]
GH77
  CCANI_10325 (MalQ) [WJY75889.1]
GHnc
  CCANI_04580 [WJY74764.1]
  CCANI_03685 (Rpf1) [WJY74590.1]
  CCANI_03820 [WJY74617.1]
  CCANI_04355 (Rpf2) [WJY74720.1]
GT1
  CCANI_09150 (Murg1) [WJY75658.1]
GT2
  CCANI_00390 (Glft1) [WJY73949.1]
  CCANI_00940 [WJY74050.1]
  CCANI_06970 [WJY75230.1]
  CCANI_12820 [WJY76370.1]
  CCANI_12825 (fragment) [WJY76371.1]
  CCANI_13120 (Glft2) [WJY76429.1]
  CCANI_03175 (WbbL) [WJY74492.1]
  CCANI_00945 (WbbD) [WJY74051.1]
  CCANI_12800 (EpsH) [WJY76366.1]
GT4
  CCANI_08060 (PimA) [WJY75447.1]
  CCANI_09575 [WJY75743.1]
  CCANI_09790 (Pimb2) [WJY75786.1]
  CCANI_01470 (Mgta1) [WJY74156.1]
  CCANI_09160 (CotsA) [WJY75660.1]
  CCANI_01250 (MshA) [WJY74112.1]
  CCANI_13030 (Pimb3) [WJY76411.1]
  CCANI_09590 (Mgta2) [WJY75746.1]
  CCANI_02095 (RfaG) [WJY74277.1]
  CCANI_09155 (Pimb1) [WJY75659.1]
  CCANI_05230 (GlgA) [WJY74893.1]
GT20
  CCANI_12015 (OtsA) [WJY76209.1]
GT28
  CCANI_09655 (Murg2) (fragment) [WJY75759.1]
GT35
  CCANI_09280 (MalP) [WJY75684.1]
GT39
  CCANI_04260 (PmT) [WJY74703.1]
GT51
  CCANI_00770 (PbpG) [WJY74017.1]
  CCANI_13520 (Pona1) [WJY76503.1]
GT53
  CCANI_00350 (EmbC) [WJY73941.1]
GT85
  CCANI_00355 (AftA) [WJY73942.1]
GT87
  CCANI_09750 (fragment) [WJY75778.1]
  CCANI_09765 [WJY75781.1]
GTnc
  CCANI_09560 [WJY75740.1]
CE1
  CCANI_13105 (Fbpc2) [WJY76426.1]
CE4
  CCANI_13125 (PdaC) [WJY76430.1]
CE9
  CCANI_08730 (NagA) [WJY75574.1]
CE14
  CCANI_04660 (McA) [WJY74779.1]
  CCANI_05095 (Mshb1) [WJY74866.1]
CBM48+GH13
  CCANI_05780 (GlgB) [WJY75002.1]
  CCANI_11675 (IaM) [WJY76143.1]
  CCANI_09390 (GlgX) [WJY75706.1]